Other glycan degradation - Mycolicibacterium neoaurum NRRL B-3805
KEGG pathway myn00511
Organism: Mycolicibacterium neoaurum NRRL B-3805 (Prokaryotes > Bacteria > Actinomycetota > Mycolicibacterium)
Derived from the reference map by orthology, which does not show that the pathway is active here.
Class: Metabolism > Glycan biosynthesis and metabolism

Genes
* MyAD_22655: glycoside hydrolase [K01190; EC 3.2.1.23]
